Organism: Oryza sativa ssp. japonica
Source: MapMan bin assignment (PLAZA 5.0)

Genes assigned to this bin (1):
- Os01g0891300

MapMan bin: Secondary metabolism > phenolics > flavonoid biosynthesis > polyketide/acetate pathway > hydroxyacyl-CoA dehydrogenase (HCD)
Identifier: 9.2.2.1.2
Parent bin: Secondary metabolism > phenolics > flavonoid biosynthesis > polyketide/acetate pathway
